A KEGG organism pathway
Organism: Nocardia mangyaensis (Prokaryotes > Bacteria > Actinomycetota > Nocardia)
The steps and any description are KEGG's general ones. This genome's genes are matched to them by orthology.

Reactions:
* sn-Glycerol 3-phosphate => 1-Acyl-sn-glycerol 3-phosphate. sn-Glycerol 3-phosphate + Acyl-CoA <=> 1-Acyl-sn-glycerol 3-phosphate + CoA (R00851, EC 2.3.1.15). Catalysed by glycerol-3-phosphate O-acyltransferase: BOX37_02950.
* 1-Acyl-sn-glycerol 3-phosphate => Phosphatidate. Phosphatidate + CoA <=> 1-Acyl-sn-glycerol 3-phosphate + Acyl-CoA (R02241, EC 2.3.1.51). Catalysed by 1-acyl-sn-glycerol-3-phosphate acyltransferase: BOX37_08840.
* 1,2-Diacyl-sn-glycerol => Triacylglycerol. Triacylglycerol + CoA <=> 1,2-Diacyl-sn-glycerol + Acyl-CoA (R02251, EC 2.3.1.20). Catalysed by wax synthase / diacylglycerol O-acyltransferase: BOX37_07350, BOX37_16985, BOX37_24540, BOX37_32010; diacylglycerol O-acyltransferase / trehalose O-mycolyltransferase / mycolyltransferase Ag85: BOX37_00735, BOX37_00740, BOX37_00745, BOX37_08785.
* 1-Acylglycerol => Glycerol. 1-Acylglycerol + H2O <=> Glycerol + Fatty acid (R01351, EC 3.1.1.23). Catalysed by acylglycerol lipase: BOX37_08140.
* sn-Glycerol 3-phosphate => Glycerol. sn-Glycerol 3-phosphate + H2O <=> Glycerol + Orthophosphate (R00841, EC 3.1.3.21). Catalysed by glycerol-1-phosphatase: BOX37_10270.
* Glycerol => sn-Glycerol 3-phosphate. ATP + Glycerol <=> ADP + sn-Glycerol 3-phosphate (R00847, EC 2.7.1.30). Catalysed by glycerol kinase: BOX37_04535, BOX37_04545, BOX37_04790.
* 1,2-Diacyl-sn-glycerol => Phosphatidate. ATP + 1,2-Diacyl-sn-glycerol <=> ADP + Phosphatidate (R02240, EC 2.7.1.107). Catalysed by diacylglycerol kinase (ATP): BOX37_06670.
* 1,2-Diacyl-sn-glycerol => 1,2-Diacyl-3-alpha-D-glucosyl-sn-glycerol. UDP-glucose + 1,2-Diacyl-sn-glycerol <=> UDP + 1,2-Diacyl-3-alpha-D-glucosyl-sn-glycerol (R10850, EC 2.4.1.337). Catalysed by 1,2-diacylglycerol 3-alpha-glucosyltransferase: BOX37_14595.
* D-Glyceraldehyde <=> D-Glycerate. D-Glyceraldehyde + NAD+ + H2O <=> D-Glycerate + NADH + H+ (R01752, EC 1.2.1.3). Catalysed by aldehyde dehydrogenase (NAD+): BOX37_18225, BOX37_21990, BOX37_31475.
* D-Glycerate => 2-Phospho-D-glycerate. D-Glycerate + ATP <=> 2-Phospho-D-glycerate + ADP (R08572, EC 2.7.1.165). Catalysed by glycerate 2-kinase: BOX37_31605.
* Glycerol <=> D-Glyceraldehyde. Glycerol + NADP+ <=> D-Glyceraldehyde + NADPH + H+ (R01041, EC 1.1.1.2). Catalysed by alcohol dehydrogenase (NADP+): BOX37_29940.

The pathway described above: Glycerolipid metabolism - Nocardia mangyaensis
KEGG pathway nsl00561
Class: Metabolism > Lipid metabolism
